Organism: Zoysia pacifica
Source: PlantRegMap (part 1 of 2)

Genes with the motif in their promoter (1675):
Zpz_sc03074.1.g00100.1.sm.mk Zpz_sc00475.1.g00330.1.sm.mk Zpz_sc01779.1.g00150.1.sm.mkhc Zpz_sc00655.1.g00240.1.am.mk Zpz_sc02636.1.g00010.1.am.mk Zpz_sc01685.1.g00020.1.sm.mk Zpz_sc00050.1.g00500.1.am.mk Zpz_sc02549.1.g00070.1.am.mk Zpz_sc02956.1.g00040.1.am.mk Zpz_sc00093.1.g00200.1.am.mk Zpz_sc00086.1.g00550.1.am.mk Zpz_sc00764.1.g00330.1.am.mk Zpz_sc02781.1.g00030.1.sm.mk Zpz_sc00341.1.g00190.1.am.mk Zpz_sc00893.1.g00070.1.sm.mk Zpz_sc00770.1.g00110.1.sm.mk Zpz_sc00650.1.g00290.1.sm.mk Zpz_sc02246.1.g00060.1.sm.mk Zpz_sc00665.1.g00310.1.sm.mk Zpz_sc00763.1.g00200.1.sm.mk Zpz_sc01569.1.g00040.1.am.mk Zpz_sc01280.1.g00130.1.sm.mk Zpz_sc00143.1.g00440.1.am.mk Zpz_sc00086.1.g00580.1.sm.mkhc Zpz_sc01078.1.g00060.1.am.mk
Zpz_sc00026.1.g00870.1.am.mk Zpz_sc00735.1.g00130.1.sm.mk Zpz_sc01866.1.g00050.1.am.mk Zpz_sc01606.1.g00010.1.sm.mkhc Zpz_sc01072.1.g00260.1.sm.mkhc Zpz_sc00366.1.g00280.1.am.mk Zpz_sc02782.1.g00050.1.am.mk Zpz_sc01753.1.g00050.1.sm.mkhc Zpz_sc00359.1.g00220.1.am.mk Zpz_sc04027.1.g00050.1.sm.mkhc Zpz_sc04320.1.g00030.1.sm.mkhc Zpz_sc00186.1.g00240.1.sm.mkhc Zpz_sc01886.1.g00050.1.am.mk Zpz_sc04777.1.g00020.1.am.mk Zpz_sc00435.1.g00030.1.am.mk Zpz_sc02190.1.g00030.1.am.mk Zpz_sc00496.1.g00100.1.am.mk Zpz_sc00066.1.g00100.1.am.mk Zpz_sc03291.1.g00020.1.am.mk Zpz_sc01008.1.g00010.1.am.mk Zpz_sc02084.1.g00120.1.am.mk Zpz_sc06256.1.g00010.1.sm.mkhc Zpz_sc00304.1.g00070.1.sm.mk Zpz_sc00264.1.g00460.1.am.mk Zpz_sc05421.1.g00010.1.am.mk
Zpz_sc01136.1.g00030.1.am.mk Zpz_sc00272.1.g00020.1.am.mk Zpz_sc02155.1.g00050.1.sm.mk Zpz_sc01643.1.g00070.1.sm.mk Zpz_sc05890.1.g00010.1.am.mk Zpz_sc00830.1.g00070.1.am.mk Zpz_sc00902.1.g00080.1.am.mk Zpz_sc00468.1.g00190.1.sm.mkhc Zpz_sc00882.1.g00070.1.am.mk Zpz_sc02138.1.g00070.1.sm.mk Zpz_sc03342.1.g00050.1.am.mk Zpz_sc01237.1.g00150.1.am.mk Zpz_sc00422.1.g00370.1.sm.mk Zpz_sc02250.1.g00060.1.am.mk Zpz_sc00745.1.g00080.1.sm.mk Zpz_sc04511.1.g00030.1.sm.mkhc Zpz_sc00022.1.g00060.1.sm.mk Zpz_sc01075.1.g00060.1.am.mk Zpz_sc00161.1.g00550.1.am.mk Zpz_sc00536.1.g00010.1.sm.mk Zpz_sc04412.1.g00050.1.am.mk Zpz_sc00140.1.g00140.1.sm.mkhc Zpz_sc00229.1.g00070.1.sm.mkhc Zpz_sc00765.1.g00120.1.am.mk Zpz_sc02232.1.g00110.1.sm.mk
Zpz_sc00401.1.g00020.1.sm.mk Zpz_sc00294.1.g00280.1.am.mk Zpz_sc03028.1.g00080.1.am.mkhc Zpz_sc01557.1.g00050.1.sm.mk Zpz_sc00065.1.g00240.1.am.mk Zpz_sc00033.1.g00060.1.am.mk Zpz_sc03902.1.g00010.1.am.mk Zpz_sc04027.1.g00020.1.sm.mkhc Zpz_sc00422.1.g00210.1.am.mk Zpz_sc00001.1.g01570.1.am.mk Zpz_sc00127.1.g00620.1.sm.mkhc Zpz_sc02830.1.g00050.1.am.mk Zpz_sc00163.1.g00090.1.am.mk Zpz_sc02642.1.g00040.1.am.mk Zpz_sc00521.1.g00110.1.sm.mkhc Zpz_sc01065.1.g00100.1.am.mk Zpz_sc00676.1.g00170.1.am.mk Zpz_sc00406.1.g00350.1.sm.mkhc Zpz_sc00627.1.g00330.1.sm.mk Zpz_sc00001.1.g01800.1.am.mk Zpz_sc00776.1.g00090.1.am.mk Zpz_sc00031.1.g00540.1.sm.mkhc Zpz_sc00834.1.g00080.1.sm.mk Zpz_sc00441.1.g00070.1.sm.mkhc Zpz_sc00588.1.g00260.1.sm.mk
Zpz_sc00591.1.g00170.1.sm.mkhc Zpz_sc00389.1.g00230.1.sm.mkhc Zpz_sc00254.1.g00030.1.am.mk Zpz_sc02784.1.g00040.1.am.mk Zpz_sc01857.1.g00150.1.am.mk Zpz_sc00166.1.g00060.1.am.mk Zpz_sc03242.1.g00020.1.sm.mk Zpz_sc00718.1.g00050.1.am.mk Zpz_sc00969.1.g00040.1.sm.mk Zpz_sc00294.1.g00250.1.am.mk Zpz_sc05393.1.g00010.1.sm.mk Zpz_sc00347.1.g00300.1.am.mkhc Zpz_sc00395.1.g00200.1.sm.mk Zpz_sc00042.1.g00420.1.am.mk Zpz_sc01236.1.g00140.1.sm.mkhc Zpz_sc00083.1.g00080.1.sm.mk Zpz_sc02525.1.g00010.1.sm.mkhc Zpz_sc01799.1.g00100.1.am.mk Zpz_sc00160.1.g00360.1.am.mk Zpz_sc03777.1.g00060.1.am.mk Zpz_sc01995.1.g00020.1.am.mk Zpz_sc01190.1.g00040.1.sm.mkhc Zpz_sc02438.1.g00030.1.am.mk Zpz_sc00090.1.g00750.1.am.mk Zpz_sc02977.1.g00070.1.am.mk
Zpz_sc04960.1.g00010.1.sm.mk Zpz_sc00979.1.g00050.1.am.mk Zpz_sc00166.1.g00360.1.am.mk Zpz_sc01291.1.g00120.1.sm.mkhc Zpz_sc00061.1.g00300.1.sm.mk Zpz_sc00103.1.g00570.1.am.mk Zpz_sc00360.1.g00270.1.sm.mk Zpz_sc00465.1.g00280.1.am.mk Zpz_sc00991.1.g00170.1.am.mk Zpz_sc00652.1.g00150.1.sm.mkhc Zpz_sc01176.1.g00030.1.am.mk Zpz_sc00546.1.g00390.1.sm.mkhc Zpz_sc02367.1.g00030.1.am.mk Zpz_sc00527.1.g00020.1.am.mk Zpz_sc00167.1.g00380.1.sm.mk Zpz_sc01067.1.g00240.1.am.mk Zpz_sc01264.1.g00240.1.sm.mkhc Zpz_sc00290.1.g00130.1.am.mk Zpz_sc00483.1.g00440.1.am.mk Zpz_sc04811.1.g00010.1.sm.mk Zpz_sc00760.1.g00150.1.am.mk Zpz_sc02693.1.g00020.1.am.mk Zpz_sc00030.1.g00750.1.am.mk Zpz_sc00452.1.g00240.1.am.mk Zpz_sc01629.1.g00040.1.am.mk
Zpz_sc00461.1.g00010.1.am.mk Zpz_sc03307.1.g00070.1.am.mk Zpz_sc02138.1.g00050.1.am.mk Zpz_sc01203.1.g00150.1.am.mkhc Zpz_sc00026.1.g00600.1.sm.mkhc Zpz_sc01024.1.g00020.1.sm.mk Zpz_sc01838.1.g00070.1.am.mk Zpz_sc01905.1.g00050.1.am.mkhc Zpz_sc00699.1.g00320.1.am.mk Zpz_sc00021.1.g00380.1.am.mk Zpz_sc02292.1.g00020.1.am.mk Zpz_sc01323.1.g00120.1.am.mk Zpz_sc01125.1.g00110.1.sm.mkhc Zpz_sc01826.1.g00110.1.sm.mkhc Zpz_sc01682.1.g00120.1.am.mk Zpz_sc00020.1.g00980.1.am.mk Zpz_sc00700.1.g00280.1.am.mk Zpz_sc02730.1.g00100.1.am.mk Zpz_sc01317.1.g00080.1.sm.mkhc Zpz_sc00547.1.g00150.1.am.mkhc Zpz_sc01799.1.g00080.1.am.mk Zpz_sc00149.1.g00140.1.am.mk Zpz_sc03424.1.g00050.1.am.mk Zpz_sc00948.1.g00100.1.am.mk Zpz_sc00047.1.g00560.1.sm.mk
Zpz_sc00725.1.g00090.1.sm.mkhc Zpz_sc04658.1.g00020.1.am.mk Zpz_sc00115.1.g00030.1.sm.mkhc Zpz_sc00385.1.g00310.1.sm.mkhc Zpz_sc00784.1.g00160.1.am.mk Zpz_sc00755.1.g00060.1.sm.mk Zpz_sc00190.1.g00050.1.sm.mk Zpz_sc00727.1.g00040.1.am.mk Zpz_sc00130.1.g00150.1.am.mk Zpz_sc07554.1.g00010.1.am.mk Zpz_sc00650.1.g00040.1.sm.mk Zpz_sc01543.1.g00060.1.am.mkhc Zpz_sc00540.1.g00080.1.sm.mk Zpz_sc01738.1.g00010.1.am.mk Zpz_sc02089.1.g00040.1.am.mk Zpz_sc00826.1.g00040.1.am.mk Zpz_sc01371.1.g00010.1.sm.mk Zpz_sc00790.1.g00060.1.am.mk Zpz_sc02504.1.g00010.1.am.mkhc Zpz_sc00972.1.g00050.1.sm.mkhc Zpz_sc03829.1.g00020.1.am.mk Zpz_sc03031.1.g00030.1.am.mk Zpz_sc00031.1.g00560.1.sm.mkhc Zpz_sc00569.1.g00200.1.sm.mkhc Zpz_sc01013.1.g00100.1.am.mk
Zpz_sc01231.1.g00060.1.sm.mk Zpz_sc01779.1.g00160.1.sm.mk Zpz_sc00299.1.g00160.1.am.mk Zpz_sc02011.1.g00060.1.am.mk Zpz_sc01827.1.g00020.1.am.mkhc Zpz_sc00981.1.g00130.1.am.mk Zpz_sc01876.1.g00040.1.sm.mkhc Zpz_sc00025.1.g00200.1.am.mk Zpz_sc03167.1.g00040.1.am.mk Zpz_sc01687.1.g00100.1.sm.mkhc Zpz_sc00643.1.g00060.1.sm.mkhc Zpz_sc01730.1.g00070.1.am.mk Zpz_sc00002.1.g01760.1.am.mk Zpz_sc00907.1.g00220.1.sm.mkhc Zpz_sc02354.1.g00090.1.sm.mk Zpz_sc01840.1.g00060.1.am.mk Zpz_sc01821.1.g00010.1.am.mk Zpz_sc02064.1.g00040.1.sm.mkhc Zpz_sc02952.1.g00040.1.sm.mkhc Zpz_sc06585.1.g00010.1.am.mk Zpz_sc02789.1.g00020.1.am.mk Zpz_sc00654.1.g00110.1.am.mk Zpz_sc01531.1.g00020.1.sm.mkhc Zpz_sc01237.1.g00140.1.am.mk Zpz_sc04622.1.g00010.1.am.mk
Zpz_sc01747.1.g00060.1.sm.mk Zpz_sc00086.1.g00050.1.am.mk Zpz_sc00695.1.g00140.1.am.mk Zpz_sc00628.1.g00350.1.am.mk Zpz_sc00183.1.g00280.1.am.mk Zpz_sc00348.1.g00130.1.am.mk Zpz_sc00586.1.g00090.1.am.mk Zpz_sc00008.1.g01310.1.sm.mkhc Zpz_sc01337.1.g00170.1.am.mk Zpz_sc03757.1.g00030.1.am.mk Zpz_sc01886.1.g00060.1.sm.mkhc Zpz_sc01467.1.g00140.1.am.mk Zpz_sc03328.1.g00080.1.am.mk Zpz_sc03320.1.g00010.1.am.mk Zpz_sc02161.1.g00060.1.am.mk Zpz_sc00857.1.g00120.1.am.mk Zpz_sc08614.1.g00010.1.am.mk Zpz_sc00483.1.g00330.1.am.mkhc Zpz_sc00440.1.g00010.1.am.mk Zpz_sc00067.1.g00150.1.am.mk Zpz_sc03611.1.g00010.1.am.mk Zpz_sc10407.1.g00010.1.am.mk Zpz_sc02289.1.g00050.1.am.mk Zpz_sc07586.1.g00010.1.sm.mk Zpz_sc00406.1.g00210.1.sm.mk
Zpz_sc01320.1.g00020.1.am.mk Zpz_sc00990.1.g00090.1.sm.mk Zpz_sc02201.1.g00070.1.am.mkhc Zpz_sc02851.1.g00080.1.sm.mkhc Zpz_sc00818.1.g00170.1.sm.mkhc Zpz_sc00886.1.g00110.1.am.mk Zpz_sc05038.1.g00040.1.sm.mkhc Zpz_sc00550.1.g00350.1.am.mkhc Zpz_sc00077.1.g00020.1.sm.mkhc Zpz_sc01759.1.g00040.1.sm.mk Zpz_sc00399.1.g00200.1.am.mk Zpz_sc01640.1.g00050.1.am.mk Zpz_sc00940.1.g00090.1.sm.mkhc Zpz_sc00050.1.g00790.1.am.mk Zpz_sc01599.1.g00050.1.am.mk Zpz_sc01488.1.g00160.1.am.mk Zpz_sc00559.1.g00120.1.am.mk Zpz_sc02441.1.g00010.1.am.mk Zpz_sc01186.1.g00010.1.am.mk Zpz_sc00069.1.g00180.1.sm.mkhc Zpz_sc01531.1.g00150.1.sm.mkhc Zpz_sc02025.1.g00070.1.sm.mk Zpz_sc00889.1.g00100.1.sm.mkhc Zpz_sc00648.1.g00140.1.am.mk Zpz_sc05769.1.g00020.1.am.mk
Zpz_sc00174.1.g00440.1.sm.mkhc Zpz_sc00632.1.g00270.1.am.mk Zpz_sc00006.1.g00030.1.am.mk Zpz_sc00557.1.g00040.1.sm.mk Zpz_sc01374.1.g00060.1.sm.mk Zpz_sc00395.1.g00360.1.am.mk Zpz_sc04227.1.g00030.1.am.mk Zpz_sc00460.1.g00110.1.am.mk Zpz_sc00951.1.g00040.1.sm.mk Zpz_sc03200.1.g00010.1.sm.mk Zpz_sc03345.1.g00040.1.am.mk Zpz_sc03116.1.g00040.1.am.mk Zpz_sc00127.1.g00630.1.am.mkhc Zpz_sc01945.1.g00080.1.am.mkhc Zpz_sc01298.1.g00090.1.am.mk Zpz_sc02915.1.g00040.1.am.mk Zpz_sc01078.1.g00050.1.am.mk Zpz_sc01105.1.g00190.1.sm.mk Zpz_sc01255.1.g00020.1.sm.mkhc Zpz_sc01935.1.g00090.1.am.mk Zpz_sc01510.1.g00010.1.am.mk Zpz_sc01339.1.g00020.1.am.mk Zpz_sc00218.1.g00220.1.sm.mkhc Zpz_sc01025.1.g00220.1.am.mk Zpz_sc00042.1.g00220.1.am.mk
Zpz_sc00115.1.g00110.1.am.mk Zpz_sc00294.1.g00260.1.am.mk Zpz_sc01242.1.g00040.1.am.mk Zpz_sc01974.1.g00080.1.sm.mkhc Zpz_sc00086.1.g00560.1.am.mk Zpz_sc00525.1.g00010.1.am.mk Zpz_sc00592.1.g00320.1.am.mkhc Zpz_sc00007.1.g01860.1.am.mk Zpz_sc01093.1.g00120.1.sm.mkhc Zpz_sc00372.1.g00230.1.am.mk Zpz_sc01643.1.g00080.1.sm.mkhc Zpz_sc03402.1.g00010.1.sm.mk Zpz_sc01314.1.g00140.1.am.mk Zpz_sc00109.1.g00080.1.sm.mkhc Zpz_sc00471.1.g00010.1.am.mk Zpz_sc04664.1.g00030.1.sm.mkhc Zpz_sc02130.1.g00120.1.sm.mk Zpz_sc00218.1.g00010.1.sm.mk Zpz_sc00988.1.g00070.1.am.mk Zpz_sc00012.1.g00720.1.am.mk Zpz_sc00026.1.g00860.1.am.mk Zpz_sc00061.1.g00030.1.sm.mkhc Zpz_sc00062.1.g00060.1.am.mkhc Zpz_sc09077.1.g00010.1.am.mk Zpz_sc05099.1.g00040.1.sm.mk
Zpz_sc00003.1.g01840.1.sm.mkhc Zpz_sc03228.1.g00060.1.sm.mkhc Zpz_sc00892.1.g00190.1.am.mk Zpz_sc01678.1.g00010.1.am.mk Zpz_sc02059.1.g00070.1.sm.mkhc Zpz_sc03117.1.g00030.1.sm.mkhc Zpz_sc02514.1.g00120.1.am.mk Zpz_sc00022.1.g00410.1.am.mk Zpz_sc00200.1.g00370.1.am.mk Zpz_sc01401.1.g00130.1.sm.mkhc Zpz_sc02304.1.g00030.1.sm.mk Zpz_sc03410.1.g00030.1.am.mk Zpz_sc01749.1.g00060.1.am.mk Zpz_sc00277.1.g00090.1.sm.mkhc Zpz_sc01946.1.g00050.1.sm.mk Zpz_sc00965.1.g00080.1.es.mkhc Zpz_sc00161.1.g00070.1.sm.mk Zpz_sc00015.1.g00600.1.sm.mk Zpz_sc01564.1.g00030.1.am.mk Zpz_sc01184.1.g00060.1.am.mkhc Zpz_sc00476.1.g00020.1.am.mk Zpz_sc01077.1.g00100.1.sm.mkhc Zpz_sc00670.1.g00060.1.sm.mkhc Zpz_sc01213.1.g00060.1.am.mk Zpz_sc04606.1.g00020.1.am.mk
Zpz_sc03760.1.g00030.1.sm.mk Zpz_sc00360.1.g00210.1.am.mk Zpz_sc01549.1.g00030.1.am.mk Zpz_sc01740.1.g00010.1.am.mk Zpz_sc03072.1.g00030.1.am.mkhc Zpz_sc05129.1.g00020.1.am.mk Zpz_sc00119.1.g00040.1.sm.mk Zpz_sc03822.1.g00020.1.sm.mkhc Zpz_sc02026.1.g00040.1.sm.mkhc Zpz_sc00370.1.g00370.1.sm.mkhc Zpz_sc01457.1.g00030.1.sm.mkhc Zpz_sc00261.1.g00180.1.am.mk Zpz_sc07606.1.g00010.1.am.mk Zpz_sc00468.1.g00210.1.sm.mk Zpz_sc02807.1.g00020.1.am.mk Zpz_sc00641.1.g00120.1.am.mk Zpz_sc03932.1.g00020.1.am.mk Zpz_sc01161.1.g00200.1.sm.mkhc Zpz_sc01172.1.g00130.1.sm.mk Zpz_sc02442.1.g00080.1.am.mk Zpz_sc01446.1.g00080.1.am.mk Zpz_sc00008.1.g00100.1.sm.mkhc Zpz_sc02999.1.g00030.1.am.mk Zpz_sc00685.1.g00030.1.am.mk Zpz_sc00409.1.g00100.1.am.mk
Zpz_sc00671.1.g00220.1.am.mk Zpz_sc00568.1.g00140.1.sm.mk Zpz_sc00022.1.g00220.1.sm.mk Zpz_sc00701.1.g00060.1.am.mkhc Zpz_sc00050.1.g00600.1.am.mk Zpz_sc01319.1.g00040.1.am.mkhc Zpz_sc00315.1.g00370.1.sm.mkhc Zpz_sc03828.1.g00010.1.am.mk Zpz_sc01887.1.g00010.1.am.mk Zpz_sc01161.1.g00120.1.sm.mk Zpz_sc01782.1.g00170.1.am.mk Zpz_sc02291.1.g00060.1.sm.mkhc Zpz_sc00030.1.g00510.1.am.mk Zpz_sc01806.1.g00040.1.am.mk Zpz_sc03096.1.g00020.1.am.mk Zpz_sc00878.1.g00260.1.am.mk Zpz_sc00145.1.g00470.1.am.mk Zpz_sc01412.1.g00030.1.am.mk Zpz_sc00759.1.g00150.1.am.mk Zpz_sc03578.1.g00020.1.am.mk Zpz_sc01027.1.g00200.1.am.mk Zpz_sc00486.1.g00180.1.am.mk Zpz_sc06003.1.g00010.1.am.mk Zpz_sc07164.1.g00010.1.sm.mk Zpz_sc02303.1.g00070.1.am.mk
Zpz_sc03280.1.g00040.1.am.mk Zpz_sc03820.1.g00020.1.es.mkhc Zpz_sc01087.1.g00040.1.es.mkhc Zpz_sc01634.1.g00070.1.sm.mk Zpz_sc01146.1.g00140.1.am.mk Zpz_sc00063.1.g00230.1.sm.mkhc Zpz_sc01928.1.g00150.1.am.mk Zpz_sc00269.1.g00350.1.sm.mk Zpz_sc00484.1.g00220.1.am.mk Zpz_sc05627.1.g00010.1.am.mk Zpz_sc03260.1.g00070.1.am.mk Zpz_sc03212.1.g00020.1.es.mkhc Zpz_sc02055.1.g00020.1.am.mk Zpz_sc00887.1.g00030.1.am.mk Zpz_sc00357.1.g00090.1.am.mk Zpz_sc02006.1.g00070.1.am.mk Zpz_sc00404.1.g00030.1.sm.mk Zpz_sc03880.1.g00010.1.am.mk Zpz_sc00166.1.g00070.1.sm.mk Zpz_sc00304.1.g00240.1.sm.mk Zpz_sc00778.1.g00270.1.am.mk Zpz_sc00764.1.g00280.1.am.mk Zpz_sc00050.1.g00960.1.am.mk Zpz_sc04388.1.g00030.1.sm.mk Zpz_sc03736.1.g00040.1.es.mkhc
Zpz_sc00113.1.g00130.1.sm.mkhc Zpz_sc00897.1.g00150.1.sm.mkhc Zpz_sc03713.1.g00030.1.am.mk Zpz_sc00209.1.g00410.1.sm.mk Zpz_sc04319.1.g00040.1.am.mk Zpz_sc01245.1.g00170.1.am.mkhc Zpz_sc00050.1.g00160.1.am.mk Zpz_sc01176.1.g00200.1.am.mk Zpz_sc01390.1.g00040.1.sm.mk Zpz_sc00006.1.g00020.1.am.mk Zpz_sc00060.1.g00500.1.am.mk Zpz_sc00501.1.g00280.1.am.mk Zpz_sc00516.1.g00140.1.am.mk Zpz_sc01106.1.g00020.1.am.mk Zpz_sc01298.1.g00080.1.am.mk Zpz_sc00129.1.g00140.1.am.mk Zpz_sc00237.1.g00660.1.sm.mk Zpz_sc00361.1.g00280.1.am.mk Zpz_sc02291.1.g00030.1.sm.mkhc Zpz_sc00068.1.g00150.1.am.mk Zpz_sc02281.1.g00050.1.am.mk Zpz_sc01278.1.g00170.1.sm.mk Zpz_sc02082.1.g00030.1.sm.mkhc Zpz_sc02940.1.g00010.1.am.mk Zpz_sc00248.1.g00100.1.am.mk
Zpz_sc00098.1.g00190.1.am.mk Zpz_sc00661.1.g00090.1.sm.mkhc Zpz_sc00115.1.g00310.1.sm.mkhc Zpz_sc01608.1.g00230.1.am.mk Zpz_sc05181.1.g00010.1.am.mk Zpz_sc00735.1.g00210.1.am.mk Zpz_sc00022.1.g00580.1.am.mk Zpz_sc01578.1.g00100.1.sm.mkhc Zpz_sc03842.1.g00020.1.am.mk Zpz_sc01358.1.g00070.1.am.mk Zpz_sc01020.1.g00130.1.am.mkhc Zpz_sc00117.1.g00310.1.am.mk Zpz_sc00669.1.g00010.1.am.mk Zpz_sc03542.1.g00070.1.am.mk Zpz_sc00070.1.g00200.1.sm.mk Zpz_sc04634.1.g00030.1.am.mk Zpz_sc02801.1.g00020.1.sm.mkhc Zpz_sc01523.1.g00080.1.am.mk Zpz_sc00790.1.g00140.1.am.mk Zpz_sc01722.1.g00050.1.am.mkhc Zpz_sc02917.1.g00040.1.am.mkhc Zpz_sc04229.1.g00010.1.am.mk Zpz_sc00554.1.g00060.1.am.mk Zpz_sc01854.1.g00050.1.sm.mk Zpz_sc01942.1.g00100.1.am.mkhc
Zpz_sc06558.1.g00010.1.sm.mk Zpz_sc00158.1.g00540.1.am.mkhc Zpz_sc00270.1.g00070.1.sm.mk Zpz_sc01088.1.g00030.1.am.mk Zpz_sc01370.1.g00060.1.sm.mkhc Zpz_sc03031.1.g00070.1.sm.mkhc Zpz_sc00077.1.g00830.1.am.mk Zpz_sc01188.1.g00180.1.am.mk Zpz_sc01583.1.g00010.1.am.mk Zpz_sc01568.1.g00060.1.sm.mkhc Zpz_sc01703.1.g00150.1.am.mk Zpz_sc00459.1.g00250.1.sm.mk Zpz_sc00466.1.g00040.1.es.mkhc Zpz_sc02470.1.g00010.1.am.mk Zpz_sc03147.1.g00050.1.sm.mkhc Zpz_sc01387.1.g00010.1.am.mk Zpz_sc00088.1.g00220.1.am.mk Zpz_sc02514.1.g00020.1.am.mk Zpz_sc00923.1.g00120.1.sm.mkhc Zpz_sc02421.1.g00010.1.am.mk Zpz_sc01421.1.g00050.1.am.mk Zpz_sc00031.1.g00800.1.am.mk Zpz_sc01017.1.g00110.1.am.mk Zpz_sc00132.1.g00660.1.sm.mkhc Zpz_sc00263.1.g00020.1.am.mk
Zpz_sc00111.1.g00240.1.am.mk Zpz_sc01894.1.g00070.1.am.mk Zpz_sc01963.1.g00130.1.sm.mk Zpz_sc03796.1.g00020.1.am.mk Zpz_sc01591.1.g00190.1.am.mk Zpz_sc01172.1.g00120.1.am.mkhc Zpz_sc00716.1.g00150.1.sm.mkhc Zpz_sc00905.1.g00140.1.sm.mkhc Zpz_sc00780.1.g00290.1.am.mkhc Zpz_sc00466.1.g00030.1.am.mk Zpz_sc04651.1.g00010.1.am.mk Zpz_sc09407.1.g00010.1.am.mk Zpz_sc05093.1.g00010.1.am.mk Zpz_sc00103.1.g00740.1.am.mk Zpz_sc00217.1.g00250.1.am.mk Zpz_sc00022.1.g00240.1.am.mk Zpz_sc00124.1.g00590.1.sm.mkhc Zpz_sc01323.1.g00170.1.sm.mk Zpz_sc01173.1.g00030.1.am.mk Zpz_sc00932.1.g00200.1.am.mk Zpz_sc01265.1.g00020.1.am.mk Zpz_sc01403.1.g00110.1.sm.mk Zpz_sc01426.1.g00010.1.am.mk Zpz_sc03271.1.g00060.1.sm.mk Zpz_sc01352.1.g00030.1.sm.mkhc
Zpz_sc00254.1.g00130.1.sm.mk Zpz_sc00794.1.g00150.1.sm.mkhc Zpz_sc02348.1.g00010.1.am.mk Zpz_sc00628.1.g00150.1.sm.mk Zpz_sc03616.1.g00040.1.sm.mk Zpz_sc00158.1.g00040.1.sm.mk Zpz_sc01220.1.g00140.1.am.mk Zpz_sc00485.1.g00200.1.am.mk Zpz_sc00640.1.g00060.1.am.mk Zpz_sc02761.1.g00060.1.am.mkhc Zpz_sc02531.1.g00090.1.am.mk Zpz_sc00425.1.g00340.1.sm.mkhc Zpz_sc00644.1.g00250.1.sm.mkhc Zpz_sc02742.1.g00020.1.am.mk Zpz_sc00414.1.g00030.1.am.mk Zpz_sc05316.1.g00010.1.am.mk Zpz_sc01702.1.g00050.1.am.mk Zpz_sc00133.1.g00070.1.am.mk Zpz_sc02276.1.g00020.1.sm.mk Zpz_sc02469.1.g00010.1.am.mk Zpz_sc00149.1.g00010.1.am.mk Zpz_sc01686.1.g00070.1.sm.mk Zpz_sc00246.1.g00410.1.sm.mk Zpz_sc02814.1.g00040.1.am.mk Zpz_sc00382.1.g00150.1.sm.mk
Zpz_sc00981.1.g00160.1.am.mk Zpz_sc01140.1.g00010.1.am.mk Zpz_sc03698.1.g00090.1.sm.mk Zpz_sc02183.1.g00030.1.am.mk Zpz_sc08172.1.g00010.1.sm.mk Zpz_sc04372.1.g00030.1.am.mk Zpz_sc02955.1.g00080.1.am.mk Zpz_sc00566.1.g00040.1.am.mk Zpz_sc00014.1.g00100.1.am.mk Zpz_sc00269.1.g00130.1.sm.mk Zpz_sc00569.1.g00140.1.sm.mkhc Zpz_sc00033.1.g00630.1.sm.mkhc Zpz_sc01491.1.g00050.1.am.mk Zpz_sc03220.1.g00040.1.am.mk Zpz_sc00648.1.g00010.1.sm.mk Zpz_sc01021.1.g00090.1.am.mk Zpz_sc02405.1.g00010.1.am.mk Zpz_sc00522.1.g00050.1.sm.mkhc Zpz_sc01145.1.g00130.1.sm.mkhc Zpz_sc00322.1.g00650.1.am.mk Zpz_sc06324.1.g00020.1.am.mk Zpz_sc03786.1.g00010.1.am.mk Zpz_sc01968.1.g00080.1.am.mk Zpz_sc01297.1.g00010.1.am.mk Zpz_sc02080.1.g00010.1.am.mk
Zpz_sc02967.1.g00050.1.am.mk Zpz_sc04532.1.g00020.1.sm.mk Zpz_sc00064.1.g00090.1.am.mkhc Zpz_sc00700.1.g00210.1.am.mk Zpz_sc00933.1.g00100.1.am.mk Zpz_sc00490.1.g00020.1.am.mk Zpz_sc01143.1.g00040.1.sm.mk Zpz_sc00618.1.g00040.1.sm.mk Zpz_sc00051.1.g00170.1.am.mk Zpz_sc01644.1.g00030.1.sm.mkhc Zpz_sc00854.1.g00040.1.sm.mk Zpz_sc00071.1.g00260.1.am.mk Zpz_sc02701.1.g00010.1.am.mk Zpz_sc01112.1.g00190.1.sm.mkhc Zpz_sc01741.1.g00050.1.am.mk Zpz_sc01680.1.g00160.1.am.mk Zpz_sc00012.1.g00880.1.am.mk Zpz_sc00054.1.g00070.1.sm.mk Zpz_sc00644.1.g00080.1.am.mk Zpz_sc01253.1.g00060.1.sm.mk Zpz_sc00417.1.g00130.1.am.mk Zpz_sc00243.1.g00020.1.sm.mkhc Zpz_sc01264.1.g00150.1.sm.mk Zpz_sc01982.1.g00010.1.am.mk Zpz_sc00124.1.g00490.1.sm.mk
Zpz_sc02374.1.g00040.1.am.mk Zpz_sc00954.1.g00130.1.sm.mkhc Zpz_sc00025.1.g00070.1.es.mkhc Zpz_sc00522.1.g00270.1.sm.mk Zpz_sc00557.1.g00070.1.am.mk Zpz_sc01086.1.g00150.1.sm.mk Zpz_sc00709.1.g00090.1.sm.mkhc Zpz_sc01783.1.g00030.1.am.mk Zpz_sc01354.1.g00070.1.am.mk Zpz_sc00854.1.g00030.1.sm.mk Zpz_sc02542.1.g00020.1.sm.mk Zpz_sc00333.1.g00020.1.am.mk Zpz_sc00676.1.g00230.1.am.mk Zpz_sc02028.1.g00010.1.am.mk Zpz_sc00188.1.g00120.1.am.mk Zpz_sc06694.1.g00010.1.am.mk Zpz_sc03889.1.g00010.1.am.mk Zpz_sc01717.1.g00010.1.sm.mk Zpz_sc01124.1.g00180.1.am.mk Zpz_sc01477.1.g00030.1.am.mk Zpz_sc03624.1.g00020.1.sm.mk Zpz_sc03185.1.g00020.1.es.mkhc Zpz_sc00569.1.g00330.1.am.mk Zpz_sc01715.1.g00040.1.am.mk Zpz_sc01731.1.g00110.1.am.mk
Zpz_sc00520.1.g00080.1.am.mk Zpz_sc01466.1.g00130.1.am.mk Zpz_sc00016.1.g00430.1.am.mk Zpz_sc01333.1.g00060.1.am.mkhc Zpz_sc00266.1.g00190.1.am.mk Zpz_sc00038.1.g00140.1.am.mk Zpz_sc00419.1.g00350.1.sm.mkhc Zpz_sc00035.1.g00010.1.am.mk Zpz_sc03576.1.g00020.1.sm.mkhc Zpz_sc02336.1.g00070.1.am.mk Zpz_sc00267.1.g00200.1.am.mk Zpz_sc03832.1.g00030.1.am.mk Zpz_sc01680.1.g00050.1.am.mk Zpz_sc01616.1.g00010.1.am.mk Zpz_sc02426.1.g00040.1.sm.mkhc Zpz_sc01381.1.g00200.1.sm.mkhc Zpz_sc00785.1.g00080.1.sm.mkhc Zpz_sc00549.1.g00120.1.am.mk Zpz_sc08971.1.g00010.1.am.mk Zpz_sc07185.1.g00010.1.sm.mk Zpz_sc01670.1.g00010.1.am.mk Zpz_sc02348.1.g00070.1.am.mk Zpz_sc01351.1.g00020.1.am.mk Zpz_sc03339.1.g00040.1.am.mk Zpz_sc01220.1.g00130.1.am.mk
Zpz_sc03067.1.g00090.1.am.mk Zpz_sc00630.1.g00080.1.sm.mkhc Zpz_sc01637.1.g00150.1.am.mk Zpz_sc00202.1.g00040.1.am.mk Zpz_sc03291.1.g00050.1.am.mk Zpz_sc00514.1.g00180.1.am.mk Zpz_sc04103.1.g00040.1.am.mk Zpz_sc00007.1.g01710.1.am.mk Zpz_sc01691.1.g00080.1.am.mk Zpz_sc01885.1.g00030.1.sm.mkhc Zpz_sc05378.1.g00040.1.sm.mk Zpz_sc01917.1.g00020.1.sm.mkhc Zpz_sc00524.1.g00280.1.am.mk Zpz_sc01442.1.g00050.1.sm.mkhc Zpz_sc02060.1.g00130.1.am.mk Zpz_sc02391.1.g00060.1.am.mk Zpz_sc00700.1.g00100.1.sm.mk Zpz_sc00194.1.g00400.1.sm.mk Zpz_sc02138.1.g00040.1.sm.mkhc Zpz_sc00753.1.g00040.1.am.mk Zpz_sc04314.1.g00030.1.am.mkhc Zpz_sc00138.1.g00130.1.am.mk Zpz_sc02621.1.g00030.1.am.mk Zpz_sc00531.1.g00220.1.sm.mkhc Zpz_sc00607.1.g00310.1.sm.mkhc
Zpz_sc01947.1.g00080.1.sm.mkhc Zpz_sc00595.1.g00090.1.sm.mkhc Zpz_sc00050.1.g00130.1.am.mk Zpz_sc00738.1.g00100.1.sm.mkhc Zpz_sc00395.1.g00190.1.sm.mkhc Zpz_sc03047.1.g00080.1.sm.mk Zpz_sc00398.1.g00050.1.sm.mk Zpz_sc00028.1.g00470.1.am.mk Zpz_sc00498.1.g00020.1.am.mk Zpz_sc00196.1.g00220.1.sm.mkhc Zpz_sc00266.1.g00300.1.am.mk Zpz_sc00282.1.g00270.1.am.mk Zpz_sc00020.1.g00200.1.sm.mkhc Zpz_sc02176.1.g00080.1.am.mk Zpz_sc00380.1.g00150.1.am.mkhc Zpz_sc04720.1.g00010.1.am.mk Zpz_sc00365.1.g00410.1.sm.mk Zpz_sc00142.1.g00040.1.am.mk Zpz_sc00716.1.g00030.1.am.mkhc Zpz_sc03970.1.g00060.1.am.mk Zpz_sc05299.1.g00050.1.sm.mkhc Zpz_sc02427.1.g00010.1.sm.mkhc Zpz_sc02836.1.g00070.1.sm.mk Zpz_sc00040.1.g00240.1.sm.mk Zpz_sc04914.1.g00040.1.sm.mk
Zpz_sc00080.1.g00210.1.sm.mkhc Zpz_sc01607.1.g00060.1.am.mk Zpz_sc00174.1.g00450.1.sm.mkhc Zpz_sc00744.1.g00080.1.am.mkhc Zpz_sc00794.1.g00170.1.sm.mkhc Zpz_sc00227.1.g00180.1.am.mkhc Zpz_sc00001.1.g01560.1.am.mk Zpz_sc05865.1.g00010.1.am.mk Zpz_sc02712.1.g00070.1.am.mk Zpz_sc00002.1.g01810.1.sm.mk Zpz_sc00281.1.g00590.1.am.mk Zpz_sc00298.1.g00180.1.am.mk Zpz_sc00688.1.g00040.1.am.mk Zpz_sc01804.1.g00040.1.sm.mkhc Zpz_sc01340.1.g00040.1.am.mk Zpz_sc01682.1.g00130.1.am.mk Zpz_sc00002.1.g00970.1.sm.mk Zpz_sc00152.1.g00180.1.am.mk Zpz_sc00476.1.g00200.1.am.mk Zpz_sc00033.1.g00050.1.sm.mk Zpz_sc01122.1.g00210.1.am.mk Zpz_sc00899.1.g00090.1.sm.mkhc Zpz_sc01168.1.g00130.1.sm.mkhc Zpz_sc00344.1.g00400.1.am.mk Zpz_sc00068.1.g00390.1.sm.mk
Zpz_sc02469.1.g00030.1.sm.mk Zpz_sc00039.1.g00200.1.am.mk Zpz_sc04476.1.g00010.1.am.mk Zpz_sc00295.1.g00110.1.am.mk Zpz_sc00355.1.g00200.1.am.mk Zpz_sc01919.1.g00050.1.sm.mkhc Zpz_sc00717.1.g00310.1.am.mk Zpz_sc02642.1.g00010.1.sm.mk Zpz_sc01330.1.g00030.1.sm.mk Zpz_sc00071.1.g00090.1.sm.mk Zpz_sc00018.1.g00310.1.am.mk Zpz_sc06195.1.g00020.1.sm.mkhc Zpz_sc00257.1.g00210.1.am.mkhc Zpz_sc00609.1.g00090.1.sm.mkhc Zpz_sc00389.1.g00260.1.am.mkhc Zpz_sc00836.1.g00090.1.am.mkhc Zpz_sc00797.1.g00240.1.am.mk Zpz_sc01136.1.g00010.1.sm.mkhc Zpz_sc01360.1.g00120.1.am.mk Zpz_sc01815.1.g00050.1.sm.mk Zpz_sc00013.1.g01290.1.sm.mk Zpz_sc00399.1.g00070.1.am.mk Zpz_sc00730.1.g00020.1.am.mk Zpz_sc01491.1.g00080.1.am.mkhc Zpz_sc00460.1.g00150.1.am.mk
Zpz_sc01521.1.g00020.1.am.mk Zpz_sc00236.1.g00290.1.am.mk Zpz_sc02873.1.g00050.1.sm.mkhc Zpz_sc01005.1.g00150.1.am.mk Zpz_sc01657.1.g00170.1.sm.mkhc Zpz_sc00329.1.g00280.1.am.mk Zpz_sc00007.1.g01870.1.am.mk Zpz_sc02763.1.g00100.1.am.mk Zpz_sc04692.1.g00010.1.sm.mkhc Zpz_sc02106.1.g00040.1.am.mk Zpz_sc01146.1.g00190.1.am.mk Zpz_sc02225.1.g00030.1.sm.mk Zpz_sc02093.1.g00090.1.sm.mk Zpz_sc02677.1.g00030.1.am.mkhc Zpz_sc01101.1.g00250.1.am.mk Zpz_sc02318.1.g00030.1.sm.mk Zpz_sc01076.1.g00050.1.sm.mkhc Zpz_sc00128.1.g00070.1.sm.mk Zpz_sc00103.1.g00490.1.sm.mk Zpz_sc02278.1.g00070.1.am.mk Zpz_sc01328.1.g00110.1.am.mk Zpz_sc02489.1.g00040.1.am.mk Zpz_sc02661.1.g00030.1.am.mk Zpz_sc00141.1.g00380.1.am.mk Zpz_sc03462.1.g00040.1.am.mk
Zpz_sc01763.1.g00010.1.am.mk Zpz_sc00471.1.g00030.1.am.mkhc Zpz_sc00038.1.g00100.1.am.mk Zpz_sc00499.1.g00160.1.am.mk Zpz_sc03833.1.g00020.1.am.mkhc Zpz_sc00636.1.g00320.1.sm.mkhc Zpz_sc02557.1.g00090.1.sm.mkhc Zpz_sc09834.1.g00010.1.am.mk Zpz_sc01881.1.g00040.1.am.mk Zpz_sc01478.1.g00130.1.sm.mkhc Zpz_sc00470.1.g00150.1.sm.mk Zpz_sc01655.1.g00010.1.sm.mk Zpz_sc01627.1.g00210.1.am.mk Zpz_sc00047.1.g00590.1.am.mk Zpz_sc01979.1.g00150.1.am.mk Zpz_sc01828.1.g00060.1.sm.mkhc Zpz_sc00060.1.g00740.1.es.mkhc Zpz_sc00084.1.g00510.1.sm.mkhc Zpz_sc00369.1.g00130.1.am.mk Zpz_sc00086.1.g00390.1.sm.mk Zpz_sc00021.1.g00250.1.am.mk Zpz_sc00025.1.g00520.1.am.mk Zpz_sc04836.1.g00010.1.am.mk Zpz_sc00911.1.g00090.1.am.mk Zpz_sc00883.1.g00100.1.sm.mkhc
Zpz_sc01266.1.g00060.1.am.mk Zpz_sc00629.1.g00120.1.am.mkhc Zpz_sc00013.1.g01360.1.am.mk Zpz_sc01185.1.g00150.1.am.mk Zpz_sc00008.1.g00280.1.sm.mkhc Zpz_sc01784.1.g00150.1.am.mk Zpz_sc00003.1.g00710.1.sm.mk Zpz_sc02451.1.g00040.1.sm.mkhc Zpz_sc00039.1.g00470.1.sm.mk Zpz_sc00846.1.g00070.1.am.mk Zpz_sc00372.1.g00390.1.sm.mkhc Zpz_sc00166.1.g00440.1.am.mk Zpz_sc00610.1.g00180.1.sm.mk Zpz_sc05086.1.g00010.1.am.mk Zpz_sc01499.1.g00120.1.am.mk Zpz_sc00724.1.g00070.1.am.mk Zpz_sc01466.1.g00050.1.sm.mk Zpz_sc00660.1.g00200.1.am.mk Zpz_sc01401.1.g00090.1.am.mkhc Zpz_sc03893.1.g00040.1.sm.mkhc Zpz_sc03103.1.g00030.1.am.mkhc Zpz_sc00313.1.g00380.1.am.mkhc Zpz_sc00363.1.g00010.1.sm.mk Zpz_sc00324.1.g00210.1.am.mk Zpz_sc01743.1.g00070.1.am.mk
Zpz_sc00510.1.g00140.1.sm.mkhc Zpz_sc00104.1.g00030.1.sm.mkhc Zpz_sc04180.1.g00010.1.am.mk Zpz_sc00034.1.g00230.1.am.mk Zpz_sc00890.1.g00150.1.am.mkhc Zpz_sc01220.1.g00220.1.sm.mkhc Zpz_sc03359.1.g00050.1.sm.mk Zpz_sc02294.1.g00010.1.am.mk Zpz_sc00095.1.g00020.1.sm.mkhc Zpz_sc00371.1.g00400.1.sm.mkhc Zpz_sc03378.1.g00050.1.am.mk Zpz_sc00744.1.g00060.1.am.mkhc Zpz_sc00007.1.g00420.1.sm.mkhc Zpz_sc00470.1.g00350.1.sm.mkhc Zpz_sc00083.1.g00070.1.am.mk Zpz_sc02587.1.g00120.1.am.mkhc Zpz_sc02241.1.g00040.1.sm.mk Zpz_sc00328.1.g00170.1.am.mk Zpz_sc00761.1.g00180.1.am.mk Zpz_sc00096.1.g00020.1.sm.mkhc Zpz_sc02204.1.g00050.1.sm.mkhc Zpz_sc02633.1.g00120.1.am.mk Zpz_sc00237.1.g00540.1.am.mk Zpz_sc00062.1.g00050.1.am.mk Zpz_sc01135.1.g00110.1.sm.mk

Regulon: Zpz_sc00459.1.g00330.1.am.mk targets
